Biosynthesis of unsaturated fatty acids - Rickettsia massiliae MTU5
KEGG pathway rms01040
Organism: Rickettsia massiliae MTU5 (Prokaryotes > Bacteria > Alphaproteobacteria > Rickettsia)
Projected from a reference pathway through KEGG orthologs, so not all of it need apply to this organism.
Class: Metabolism > Lipid metabolism

Reactions:
Stearoyl-CoA => Oleoyl-CoA. Stearoyl-CoA + 2 Ferrocytochrome b5 + Oxygen + 2 H+ <=> Oleoyl-CoA + 2 Ferricytochrome b5 + 2 H2O (R02222, EC 1.14.19.1). Catalysed by stearoyl-CoA desaturase (Delta-9 desaturase): aco1 (RMA_0066).
Palmitoyl-CoA => Palmitoleoyl-CoA. Palmitoyl-CoA + 2 Ferrocytochrome b5 + Oxygen + 2 H+ <=> Palmitoleoyl-CoA + 2 Ferricytochrome b5 + 2 H2O (R12173, EC 1.14.19.1). Catalysed by stearoyl-CoA desaturase (Delta-9 desaturase): aco1.
